L-cysteine biosynthesis in Clostridium magnum DSM 2767

Class: Amino-acid biosynthesis. Proteins placed by automatic annotation (unreviewed entries).

Sub-pathway: L-cysteine from L-serine
Step 1 of 2: serine O-acetyltransferase (EC 2.3.1.30). Genes: cysE (CLMAG_46320, A0A162RMT2)
  L-serine + acetyl-CoA = O-acetyl-L-serine + CoA [RHEA:24560]
Step 2 of 2: cysteine synthase (EC 2.5.1.47). Genes: cysK_3 (CLMAG_46310, A0A162RMR6)
  O-acetyl-L-serine + hydrogen sulfide = L-cysteine + acetate [RHEA:14829]
